Clusters of the STRING functional association network
Organism: Staphylococcus equorum
Each line gives the genes, then the name.

ALM55821.1, ALM55822.1, ALM55823.1, ALM55856.1, ALM55915.1, ALM55916.1, ALM55917.1, ALM56185.1, ALM56227.1, ALM56475.1, dltA, ALM56477.1, dltC, ALM56479.1, ALM56488.1, menA, ALM56584.1, menD, menH, menB, ALM56597.1, acpP, ALM57118.1, ALM57394.1, menE, acpS, ALM58445.1, ALM58446.1 -> Mixed, incl. Ubiquinone and other terpenoid-quinone biosynthesis, and Lipoteichoic acid metabolic process
ALM55856.1, ALM55915.1, ALM55916.1, ALM55917.1, ALM56185.1, ALM56227.1, ALM56475.1, dltA, ALM56477.1, dltC, ALM56479.1, ALM56488.1, menA, ALM56584.1, menD, menH, menB, ALM56597.1, acpP, ALM57118.1, ALM57394.1, menE, acpS -> Mixed, incl. Ubiquinone and other terpenoid-quinone biosynthesis, and Lipoteichoic acid metabolic process
ALM55856.1, ALM55915.1, ALM55916.1, ALM55917.1, ALM56185.1, ALM56475.1, dltA, ALM56477.1, dltC, ALM56479.1, acpP, acpS -> Mixed, incl. Lipoteichoic acid metabolic process, and Condensation domain
ALM55856.1, ALM55915.1, ALM55916.1, ALM55917.1, ALM56185.1 -> Condensation domain, and AMP-binding, conserved site
ALM56475.1, dltA, ALM56477.1, dltC, ALM56479.1 -> Lipoteichoic acid metabolic process
ALM56488.1, menA, ALM56584.1, menD, menH, menB -> Ubiquinone and other terpenoid-quinone biosynthesis
ALM55821.1, ALM55822.1, ALM55823.1, ALM58445.1, ALM58446.1 -> Mixed, incl. FAD-binding domain, and Alpha/beta hydrolase family
ALM56171.1, ALM56172.1, tadA, ALM56174.1, ALM56175.1, ALM56414.1, ALM56417.1, ALM56418.1, ALM56419.1, ALM56420.1, ALM56421.1, ALM56422.1, ALM56423.1, ALM57266.1, ALM57622.1, ALM58361.1, ALM58362.1, ALM58363.1, ALM58364.1, ALM58365.1, ALM58366.1, ALM58367.1, ALM58444.1 -> Mixed, incl. Carotenoid biosynthesis, and TspO/MBR family
ALM56171.1, ALM56172.1, tadA, ALM56174.1, ALM56175.1, ALM56414.1, ALM56417.1, ALM57266.1, ALM57622.1, ALM58361.1, ALM58362.1, ALM58363.1, ALM58364.1, ALM58365.1, ALM58366.1, ALM58367.1, ALM58444.1 -> Mixed, incl. Carotenoid biosynthesis, and Deoxynucleoside kinase
ALM58361.1, ALM58362.1, ALM58363.1, ALM58364.1, ALM58365.1 -> Carotenoid biosynthesis
ALM56171.1, ALM56172.1, ALM56417.1, ALM57622.1, ALM58367.1 -> Deoxynucleoside kinase, and NAD(P)-binding domain
ALM56418.1, ALM56419.1, ALM56420.1, ALM56421.1, ALM56422.1, ALM56423.1 -> Mixed, incl. TspO/MBR family, and Response to radiation
ALM55893.1, ALM55894.1, ALM55895.1, ALM55897.1, ALM55918.1, ALM56255.1, ALM56256.1, ALM56990.1, ALM57929.1, ALM57930.1, ALM57931.1, ALM57932.1, ALM58272.1 -> Mixed, incl. KR domain, and Mtb iron assimilation by chelation
ALM55897.1, ALM55918.1, ALM56255.1, ALM56256.1, ALM56990.1, ALM58272.1 -> Mixed, incl. Mtb iron assimilation by chelation, and Concentrative nucleoside transporter N-terminal domain
ppaC, murA, ALM57574.1, atpC, atpD, atpG, atpA, atpH, atpF, atpE, atpB, ALM57583.1, ALM57584.1, ALM57587.1, ALM57589.1, prmC, prfA, ALM57829.1 -> Mixed, incl. ATP synthesis, and RF-1 domain
rpmH, ALM55791.1, ALM55819.1, ALM55820.1, ALM55824.1, ALM55912.1, ALM56007.1, ALM56008.1, ALM56009.1, ALM56142.1, ALM56176.1, ALM56207.1, ALM56208.1, ALM56209.1, ALM56210.1, ALM56220.1, ALM56901.1, ALM57036.1, ALM57037.1, ALM57038.1, ALM57039.1, ALM57040.1, ALM57041.1, ALM57042.1, ALM57043.1, rnz, ALM57122.1, ALM57834.1, ALM57835.1, ALM57836.1, ALM57837.1, ALM57838.1, ALM57839.1, ALM57840.1, ALM57843.1, ALM57881.1, ALM57934.1, ALM57935.1, ALM57938.1, ALM57976.1, ALM58014.1, ALM58015.1, ALM58016.1, ALM58046.1, ALM58180.1, ALM58197.1, ALM58198.1, ALM58200.1, ALM58201.1, ALM58334.1, ALM58336.1, ALM58337.1, ALM58338.1, ALM58373.1 -> Mixed, incl. Sequence-specific DNA binding, and Bacterial regulatory proteins, tetR family
rpmH, ALM55819.1, ALM55820.1, ALM55912.1, ALM56007.1, ALM56008.1, ALM56009.1, ALM56176.1, ALM56207.1, ALM56208.1, ALM56209.1, ALM56210.1, ALM56220.1, ALM56901.1, ALM57036.1, ALM57037.1, ALM57038.1, ALM57039.1, ALM57040.1, ALM57041.1, ALM57042.1, ALM57043.1, rnz, ALM57122.1, ALM57843.1, ALM57881.1, ALM57934.1, ALM57935.1, ALM57938.1, ALM57976.1, ALM58014.1, ALM58197.1, ALM58198.1, ALM58200.1, ALM58201.1, ALM58373.1 -> Mixed, incl. Sequence-specific DNA binding, and Oxidoreductase family, NAD-binding Rossmann fold
rpmH, ALM55819.1, ALM55820.1, ALM55912.1, ALM56007.1, ALM56008.1, ALM56009.1, ALM56176.1, ALM56220.1, ALM56901.1, ALM57043.1, rnz, ALM57122.1, ALM57843.1, ALM57881.1, ALM57938.1, ALM57976.1, ALM58014.1, ALM58197.1, ALM58198.1, ALM58200.1, ALM58201.1, ALM58373.1 -> Mixed, incl. Sequence-specific DNA binding, and Helix_turn_helix, mercury resistance
rpmH, ALM55819.1, ALM55820.1, ALM55912.1, ALM56176.1, ALM56220.1, ALM56901.1, ALM57043.1, rnz, ALM57122.1, ALM57843.1, ALM57881.1, ALM57938.1, ALM57976.1, ALM58014.1, ALM58373.1 -> Helix_turn_helix, arabinose operon control protein, and Helix_turn_helix, mercury resistance
ppaC, murA, ALM57574.1, atpC, atpD, atpG, atpA, atpH, atpF, atpE, atpB, ALM57583.1, ALM57584.1 -> ATP synthesis, and UDP-N-acetylgalactosamine metabolic process
ALM56901.1, ALM57043.1, ALM57843.1, ALM57938.1, ALM57976.1, ALM58014.1 -> Helix_turn_helix, arabinose operon control protein
rpmH, ALM55819.1, ALM55820.1, ALM55912.1, ALM56176.1, ALM56220.1, ALM58373.1 -> Helix_turn_helix, mercury resistance, and Glutamine biosynthetic process
atpC, atpD, atpG, atpA, atpH, atpF, atpE, atpB -> ATP synthesis
ALM56007.1, ALM56008.1, ALM56009.1, ALM58197.1, ALM58198.1, ALM58200.1, ALM58201.1 -> Mixed, incl. YibE/F-like, and MacB, ATP-binding domain
ALM56207.1, ALM56208.1, ALM56209.1, ALM56210.1, ALM57036.1, ALM57037.1, ALM57038.1, ALM57039.1, ALM57040.1, ALM57041.1, ALM57042.1, ALM57934.1, ALM57935.1 -> Mixed, incl. Oxidoreductase family, NAD-binding Rossmann fold, and Xylose isomerase-like TIM barrel
ALM56207.1, ALM56208.1, ALM56209.1, ALM56210.1, ALM57039.1, ALM57040.1, ALM57041.1, ALM57042.1 -> Oxidoreductase family, NAD-binding Rossmann fold, and Xylose isomerase-like TIM barrel
ALM55791.1, ALM55824.1, ALM56142.1, ALM57834.1, ALM57835.1, ALM57836.1, ALM57837.1, ALM57838.1, ALM57839.1, ALM57840.1, ALM58015.1, ALM58016.1, ALM58046.1, ALM58180.1, ALM58336.1 -> Mixed, incl. Transcriptional regulator C-terminal region, and Bacterial regulatory proteins, tetR family
ALM56142.1, ALM58015.1, ALM58016.1, ALM58180.1, ALM58336.1 -> Transcriptional regulator C-terminal region, and MMPL family
ALM57834.1, ALM57835.1, ALM57836.1, ALM57837.1, ALM57838.1, ALM57839.1, ALM57840.1 -> Mixed, incl. PhoU domain, and CorA, cytoplasmic domain
ALM55826.1, ALM55827.1, ALM56202.1, ALM56203.1, ALM56204.1, ALM56211.1, ALM56440.1, ALM56441.1, ALM56442.1, ALM56443.1, ALM56444.1, fni, corA, ALM57801.1, ALM57802.1, ALM58003.1, ALM58005.1 -> Mixed, incl. Terpenoid backbone biosynthesis, and Citrate transport
ALM55826.1, ALM55827.1, ALM56202.1, ALM56203.1, ALM56204.1, ALM56211.1, fni, corA, ALM57801.1, ALM57802.1, ALM58003.1, ALM58005.1 -> Mixed, incl. Terpenoid backbone biosynthesis, and Magnesium ion transport
ALM56202.1, ALM56203.1, ALM56204.1, fni, ALM58003.1, ALM58005.1 -> Terpenoid backbone biosynthesis
ALM56440.1, ALM56441.1, ALM56442.1, ALM56443.1, ALM56444.1 -> Mixed, incl. Citrate transport, and Acetyltransferase (GNAT) domain
ALM55885.1, ALM55886.1, ALM55887.1, ALM55888.1, ALM55889.1, ALM56125.1, ALM56137.1, ALM56138.1, ALM56139.1, ALM56152.1, folE2, ALM56315.1, ALM56316.1, queE, ALM56318.1, queC, ALM56322.1, ALM56333.1, ALM56334.1, ALM56335.1, queF, ALM56337.1, ALM56381.1, ALM56429.1, ALM56430.1, ALM56431.1, ALM56505.1, ALM56539.1, ALM56706.1, ALM57307.1, ALM57308.1, ALM57508.1, ALM57722.1, ALM57767.1, ALM57863.1, ALM57884.1, ALM57939.1, ALM57945.1, ALM57946.1, ALM57947.1, ALM57954.1, ALM57961.1, ALM58041.1, ALM58052.1, ALM58070.1, ALM58071.1, betA, ALM58139.1, ALM58140.1, ALM58167.1, ALM58168.1, ALM58169.1, ALM58199.1, ALM58214.1, ALM58216.1, ALM58325.1, ALM58360.1 -> Mixed, incl. Folate biosynthesis, and Spore germination
ALM55885.1, ALM55886.1, ALM55887.1, ALM55888.1, ALM55889.1, ALM56125.1, ALM56137.1, ALM56138.1, ALM56139.1, ALM56152.1, folE2, ALM56315.1, ALM56316.1, queE, ALM56318.1, queC, ALM56322.1, ALM56333.1, ALM56334.1, ALM56335.1, queF, ALM56337.1, ALM56381.1, ALM56539.1, ALM56706.1, ALM57307.1, ALM57308.1, ALM57508.1, ALM57722.1, ALM57767.1, ALM57863.1, ALM57884.1, ALM57939.1, ALM57945.1, ALM57946.1, ALM57947.1, ALM57961.1, ALM58041.1, ALM58052.1, betA, ALM58139.1, ALM58140.1, ALM58167.1, ALM58168.1, ALM58169.1, ALM58199.1, ALM58214.1, ALM58216.1, ALM58325.1, ALM58360.1 -> Mixed, incl. Folate biosynthesis, and Coenzyme F420 binding
ALM55885.1, ALM55886.1, ALM55887.1, ALM55888.1, ALM55889.1, ALM56125.1, ALM56137.1, ALM56138.1, ALM56139.1, ALM56152.1, ALM56381.1, ALM56539.1, ALM56706.1, ALM57307.1, ALM57308.1, ALM57508.1, ALM57722.1, ALM57863.1, ALM57884.1, ALM57939.1, ALM57945.1, ALM57946.1, ALM57947.1, ALM57961.1, ALM58052.1, betA, ALM58139.1, ALM58140.1, ALM58167.1, ALM58168.1, ALM58169.1, ALM58199.1, ALM58214.1, ALM58216.1, ALM58325.1, ALM58360.1 -> Mostly uncharacterized, incl. Coenzyme F420 binding, and DNA-binding protein, MJ1563 type
ALM56125.1, ALM56152.1, ALM56381.1, ALM56539.1, ALM57307.1, ALM57308.1, ALM57508.1, ALM57863.1, ALM57939.1, ALM57945.1, ALM57946.1, ALM57947.1, ALM57961.1, ALM58052.1, ALM58199.1, ALM58214.1, ALM58216.1, ALM58325.1, ALM58360.1 -> Mixed, incl. Coenzyme F420 binding, and UspA
ALM56381.1, ALM56539.1, ALM57307.1, ALM57308.1, ALM57863.1, ALM57945.1, ALM57946.1, ALM57947.1, ALM57961.1, ALM58199.1, ALM58216.1, ALM58360.1 -> Mixed, incl. Coenzyme F420 binding, and NAD(P)H-binding
ALM57945.1, ALM57946.1, ALM57947.1, ALM58199.1, ALM58216.1, ALM58360.1 -> Mixed, incl. Coenzyme F420 binding, and Domain of unknown function DUF4064
ALM56125.1, ALM56152.1, ALM57508.1, ALM58052.1, ALM58325.1 -> Mixed, incl. HD domain, and Transmembrane protein TMEM64
